EMBL GEMs Idiomarina planktonica CGMCC 1 12458: Fatty acid activation
Organism: Idiomarina planktonica CGMCC 1 12458
3 reactions and 1 gene.
The model file names no subsystems; reactions are grouped by the subsystem or pathway that their identifiers have in BiGG, VMH, KEGG or MetaCyc, so a group may be only a fragment of its pathway.

reaction | equation | compartment | EC | gene rule | PMID
FACOAL160: Fatty acid  CoA ligase  hexadecanoate | ATP + CoA + Hexadecanoate (n-C16:0) → AMP + Palmitoyl-CoA (n-C16:0CoA) + Diphosphate | cytosol | 6.2.1.3 | WP_086435191.1 | -
FACOAL161: Fatty acid  CoA ligase  hexadecenoate | ATP + CoA + Hexadecenoate (n-C16:1) → AMP + Hexadecenoyl-CoA (n-C16:1CoA) + Diphosphate | cytosol | - | WP_086435191.1 | -
FACOAL181: Fatty acid  CoA ligase  octadecenoate | ATP + CoA + Octadecenoate (n-C18:1) → AMP + Octadecenoyl-CoA (n-C18:1CoA) + Diphosphate | cytosol | - | WP_086435191.1 | -